Organism: Drosophila albomicans. Proteins placed by automatic annotation (unreviewed entries).

Sub-pathway: 5-amino-1-(5-phospho-D-ribosyl)imidazole from N(2)-formyl-N(1)-(5-phospho-D-ribosyl)glycinamide
Step 2 of 2: phosphoribosylformylglycinamidine cyclo-ligase (EC 6.3.3.1); phosphoribosylamine--glycine ligase (EC 6.3.4.13); phosphoribosylglycinamide formyltransferase 1 (EC 2.1.2.2). Genes: LOC117565661 (A0A6P8WAX6)
  2-formamido-N(1)-(5-O-phospho-beta-D-ribosyl)acetamidine + ATP = 5-amino-1-(5-phospho-beta-D-ribosyl)imidazole + ADP + phosphate + H(+) [RHEA:23032]
  5-phospho-beta-D-ribosylamine + glycine + ATP = N(1)-(5-phospho-beta-D-ribosyl)glycinamide + ADP + phosphate + H(+) [RHEA:17453]
  N(1)-(5-phospho-beta-D-ribosyl)glycinamide + (6R)-10-formyltetrahydrofolate = N(2)-formyl-N(1)-(5-phospho-beta-D-ribosyl)glycinamide + (6S)-5,6,7,8-tetrahydrofolate + H(+) [RHEA:15053]

Sub-pathway: 5-amino-1-(5-phospho-D-ribosyl)imidazole-4-carboxamide from 5-amino-1-(5-phospho-D-ribosyl)imidazole-4-carboxylate
Step 2 of 2: adenylosuccinate lyase (EC 4.3.2.2). Genes: LOC117567503 (A0A6P8WXR5)
  N(6)-(1,2-dicarboxyethyl)-AMP = fumarate + AMP [RHEA:16853]
  (2S)-2-[5-amino-1-(5-phospho-beta-D-ribosyl)imidazole-4-carboxamido]succinate = 5-amino-1-(5-phospho-beta-D-ribosyl)imidazole-4-carboxamide + fumarate [RHEA:23920]

Sub-pathway: IMP from 5-formamido-1-(5-phospho-D-ribosyl)imidazole-4-carboxamide
Step 1 of 1: IMP cyclohydrolase (EC 3.5.4.10); phosphoribosylaminoimidazolecarboxamide formyltransferase (EC 2.1.2.3). Genes: LOC117574134 (A0A6P8XQV2)
  IMP + H2O = 5-formamido-1-(5-phospho-D-ribosyl)imidazole-4-carboxamide [RHEA:18445]
  (6R)-10-formyltetrahydrofolate + 5-amino-1-(5-phospho-beta-D-ribosyl)imidazole-4-carboxamide = 5-formamido-1-(5-phospho-D-ribosyl)imidazole-4-carboxamide + (6S)-5,6,7,8-tetrahydrofolate [RHEA:22192]
  10-formyldihydrofolate + 5-amino-1-(5-phospho-beta-D-ribosyl)imidazole-4-carboxamide = 5-formamido-1-(5-phospho-D-ribosyl)imidazole-4-carboxamide + 7,8-dihydrofolate [RHEA:59144]

Sub-pathway: N(1)-(5-phospho-D-ribosyl)glycinamide from 5-phospho-alpha-D-ribose 1-diphosphate
Step 1 of 2: amidophosphoribosyltransferase (EC 2.4.2.14). Genes: LOC117568673 (A0A6P8X2H5), LOC117575460 (A0A6P8XW94)
  5-phospho-beta-D-ribosylamine + L-glutamate + diphosphate = 5-phospho-alpha-D-ribose 1-diphosphate + L-glutamine + H2O [RHEA:14905]

Not placed at a step:
Other members. Genes: LOC117563803 (A0A6P8W3I9), LOC117574504 (A0A6P8XSC3)

Pathway: IMP biosynthesis via de novo pathway (purine metabolism) in Drosophila albomicans.
